Organism: Ketogulonicigenium vulgare WSH-001. Proteins placed by automatic annotation (unreviewed entries).

Sub-pathway: heme A from heme O
Step 1 of 1: heme a synthase (EC 1.17.99.9). Genes: ctaA (KVU_1165, F9Y6Y7)
  Fe(II)-heme o + 2 A + H2O = Fe(II)-heme a + 2 AH2 [RHEA:63388]

Pathway: heme A biosynthesis (porphyrin-containing compound metabolism) in Ketogulonicigenium vulgare WSH-001.
